Organism: Hordeum vulgare
Source: MapMan bin assignment (PLAZA 5.0)

Genes assigned to this bin (1):
- Horvu_MOREX_3H01G108300

MapMan bin: Cell cycle organisation > DNA replication > preinitiation > MCM replicative DNA helicase complex > associated component ETG1
Identifier: 13.2.1.2.7
Parent bin: Cell cycle organisation > DNA replication > preinitiation > MCM replicative DNA helicase complex
